Urate degradation in Streptomyces qinzhouensis

Class: Purine metabolism. Proteins placed by automatic annotation (unreviewed entries).

Sub-pathway: (S)-allantoin from urate
Step 1 of 3: factor independent urate hydroxylase (EC 1.7.3.3). Genes: pucL (FQU76_27825, A0A5B8JHA1)
  urate + O2 + H2O = 5-hydroxyisourate + H2O2 [RHEA:21368]
